Pinene, camphor and geraniol degradation - Spirosoma taeanense
KEGG pathway stae00907
Organism: Spirosoma taeanense (Prokaryotes > Bacteria > Bacteroidota > Spirosoma)
Projected from a reference pathway through KEGG orthologs, so not all of it need apply to this organism.
Only part of this genome's gene assignments is listed here.
Class: Metabolism > Metabolism of terpenoids and polyketides

Reactions
3-Hydroxy-3-(4-methylpent-3-en-1-yl)glutaryl-CoA => 7-Methyl-3-oxo-6-octenoyl-CoA. 3-Hydroxy-3-(4-methylpent-3-en-1-yl)glutaryl-CoA <=> 7-Methyl-3-oxo-6-octenoyl-CoA + Acetate (R08090, EC 4.1.3.4). Catalysed by hydroxymethylglutaryl-CoA lyase: HNV11_06050.
7-Methyl-3-oxo-6-octenoyl-CoA => 5-Methylhex-4-enoyl-CoA. 7-Methyl-3-oxo-6-octenoyl-CoA + CoA <=> 5-Methylhex-4-enoyl-CoA + Acetyl-CoA (R08091, EC 2.3.1.16). Catalysed by acetyl-CoA acyltransferase: HNV11_21065.
(2E)-5-Methylhexa-2,4-dienoyl-CoA => 3-Hydroxy-5-methylhex-4-enoyl-CoA. (2E)-5-Methylhexa-2,4-dienoyl-CoA + H2O <=> 3-Hydroxy-5-methylhex-4-enoyl-CoA (R08093, EC 4.2.1.17). Catalysed by 3-hydroxyacyl-CoA dehydrogenase / enoyl-CoA hydratase / 3-hydroxybutyryl-CoA epimerase: HNV11_01970.
3-Hydroxy-5-methylhex-4-enoyl-CoA => 5-Methyl-3-oxo-4-hexenoyl-CoA. 3-Hydroxy-5-methylhex-4-enoyl-CoA + NAD+ <=> 5-Methyl-3-oxo-4-hexenoyl-CoA + NADH + H+ (R08094, EC 1.1.1.35). Catalysed by 3-hydroxyacyl-CoA dehydrogenase / enoyl-CoA hydratase / 3-hydroxybutyryl-CoA epimerase: HNV11_01970.
5-Methyl-3-oxo-4-hexenoyl-CoA => 3-Methylcrotonyl-CoA. 5-Methyl-3-oxo-4-hexenoyl-CoA + CoA <=> 3-Methylcrotonyl-CoA + Acetyl-CoA (R08095, EC 2.3.1.16). Catalysed by acetyl-CoA acyltransferase: HNV11_21065.
cis-2-Methyl-5-isopropylhexa-2,5-dienoyl-CoA => 3-Hydroxy-2,6-dimethyl-5-methylene-heptanoyl-CoA. cis-2-Methyl-5-isopropylhexa-2,5-dienoyl-CoA + H2O <=> 3-Hydroxy-2,6-dimethyl-5-methylene-heptanoyl-CoA (R06411, EC 4.2.1.17). Catalysed by 3-hydroxyacyl-CoA dehydrogenase / enoyl-CoA hydratase / 3-hydroxybutyryl-CoA epimerase: HNV11_01970.
trans-2-Methyl-5-isopropylhexa-2,5-dienoyl-CoA => 3-Hydroxy-2,6-dimethyl-5-methylene-heptanoyl-CoA. trans-2-Methyl-5-isopropylhexa-2,5-dienoyl-CoA + H2O <=> 3-Hydroxy-2,6-dimethyl-5-methylene-heptanoyl-CoA (R06412, EC 4.2.1.17). Catalysed by 3-hydroxyacyl-CoA dehydrogenase / enoyl-CoA hydratase / 3-hydroxybutyryl-CoA epimerase: HNV11_01970.
